Phytic acid biosynthesis (lipid-independent)

Organism: Lolium perenne
Source: Plant Reactome R-LPR-1119434; GO: obsolete myo-inositol hexakisphosphate biosynthetic process, lipid-independent (GO:0033548)

Inferred computationally, by protein orthology, from the curated rice pathway; names of forms and residue numbers follow that pathway's proteins.

Part of: Phytic acid biosynthesis

Steps, following the curated links (steps without a link are placed after those that make their inputs):

Reaction 1: Conversion of Glu-6P into Inositol-3P
Inputs: Glc6P
Outputs: I3P
Location: cytosol
Enzyme or catalyst: LOC127297077, inositol-3-phosphate synthase activity (EC 5.5.1.4)
Where:
  Glc6P = D-glucopyranose 6-phosphate
  I3P = 1D-myo-inositol 3-phosphate
Next: step 4

Reaction 2: Conversion of Inositol-3P into Myo-Inositol
Inputs: I3P + H2O
Outputs: Ins + Pi
Location: cytosol
Enzyme or catalyst: KYUSg_contig_528.349, inositol monophosphate 1-phosphatase activity (EC 3.1.3.25)
Where:
  Ins = myo-inositol

Reaction 3: Conversion of Myo-Inositol into Inositol-3P
Inputs: Ins + ATP
Outputs: I3P + ADP
Location: cytosol
Enzyme or catalyst: KYUSg_chr2.19967, inositol 3-kinase activity (EC 2.7.1.64)
Next: step 4

Reaction 4: Conversion of Inositol-3P into InsP2
Inputs: I3P + ATP
Outputs: I(3,4)P2 + ADP
Location: cytosol
Enzyme or catalyst: KYUSg_chr6.1648, obsolete 2-phosphoglycerate kinase activity (EC 2.7.2)
Where:
  I(3,4)P2 = 1D-myo-inositol 3,4-bisphosphate

Reaction 5: Conversion of InsP3 into InsP4
Inputs: I(3,4,6)P3 + ATP
Outputs: I(3,4,5,6)P4 + ADP
Location: cytosol
Enzyme or catalyst: ITPK, inositol-1,3,4-trisphosphate 5-kinase activity (EC 2.7.1.159)
Where:
  I(3,4,6)P3 = 1D-myo-inositol 3,4,6-trisphosphate
  I(3,4,5,6)P4 = 1D-myo-inositol 3,4,5,6-tetrakisphosphate(8-)
  ITPK = any of KYUSg_chr4.43505, KYUSg_chr4.11689, Homologues of ITPK4, LOC127312697, LOC127302451
  Homologues of ITPK4 = any of LOC127298034, KYUSg_chr7.35454
Next: step 6

Reaction 6: Conversion of InsP4 into InsP5
Inputs: I(3,4,5,6)P4 + ATP
Outputs: I(1,3,4,5,6)P5 + ADP
Location: cytosol
Enzyme or catalyst: ITPK, inositol-3,4,5,6-tetrakisphosphate 1-kinase activity (EC 2.7.1.134)
Where:
  I(1,3,4,5,6)P5 = myo-inositol 1,3,4,5,6-pentakisphosphate(10-)
Next: step 7

Reaction 7: Conversion of InsP5 to phytate
Inputs: I(1,3,4,5,6)P5 + ATP
Outputs: IP6 + ADP
Location: cytosol
Enzyme or catalyst: LOC127334654, inositol-1,2,3,4,6-pentakisphosphate 5-kinase activity (EC 2.7.1.140)
Where:
  IP6 = myo-inositol hexakisphosphate(12-)

Participating genes (11): KYUSg_chr2.19967, KYUSg_chr4.11689, KYUSg_chr4.43505, KYUSg_chr6.1648, KYUSg_chr7.35454, KYUSg_contig_528.349, LOC127297077, LOC127298034, LOC127302451, LOC127312697, LOC127334654